EMBL GEMs Oceanicola litoreus DSM 29440: Methionine Metabolism
Organism: Oceanicola litoreus DSM 29440
19 reactions and 13 genes.
The model file names no subsystems; reactions are grouped by the subsystem or pathway that their identifiers have in BiGG, VMH, KEGG or MetaCyc, so a group may be only a fragment of its pathway.

reaction | equation | compartment | EC | gene rule | PMID
HSERTA: Homoserine O trans acetylase | Acetyl-CoA + L-Homoserine <-> CoA + O Acetyl L homoserine | cytosol | 2.3.1.31 | WP_074255602.1 or WP_074256295.1 | -
AHSERL2: O acetylhomoserine  thiol  lyase | Hydrogen sulfide + O Acetyl L homoserine -> Acetate + H+ + L-Homocysteine | cytosol | 2.5.1.49 | WP_074255573.1 or WP_074256295.1 | -
AHCi: Adenosylhomocysteinase | S-Adenosyl-L-homocysteine + H2O <-> Adenosine + L-Homocysteine | cytosol | 3.3.1.1 | WP_074257380.1 | -
METS: Methionine synthase | 5-Methyltetrahydrofolate + L-Homocysteine -> H+ + L-Methionine + 5,6,7,8-Tetrahydrofolate | cytosol | 2.1.1.13 | WP_074255660.1 or WP_074256485.1 | -
METAT: Methionine adenosyltransferase | ATP + H2O + L-Methionine -> S-Adenosyl-L-methionine + Phosphate + Diphosphate | cytosol | 2.5.1.6 | WP_074256595.1 | -
CYTOM: Cytosine 5 methyltransferase | S-Adenosyl-L-methionine + Cytosine <-> S-Adenosyl-L-homocysteine + H+ + 5-Methylcytosine | cytosol | 2.1.1.37 | - | -
METGL: Methionine g lyase | H2O + L-Methionine -> 2-Oxobutanoate + Ammonium + Methanethiol | cytosol | 4.4.1.11 | WP_074255573.1 | -
METOX1s: Methionine oxidation (spontaneous) | Hydrogen peroxide + L-Methionine -> H2O + L-Methionine Sulfoxide | cytosol | - | none (spontaneous) | -
METSOXR1: L-methionine-S-oxide reductase | L-Methionine Sulfoxide + Reduced thioredoxin -> H2O + L-Methionine + Oxidized thioredoxin | cytosol | 1.8.4.14 | (WP_074254899.1 and WP_074256711.1) or (WP_074254899.1 and WP_074257357.1) | -
METOX2s: Methionine oxidation 2 (spontaneous) | Hydrogen peroxide + L-Methionine -> H2O + L-methionine-R-sulfoxide | cytosol | - | none (spontaneous) | -
METSOXR2: L-methionine-R-sulfoxide reductase | L-methionine-R-sulfoxide + Reduced thioredoxin -> H2O + L-Methionine + Oxidized thioredoxin | cytosol | 1.8.4.14 | (WP_074255580.1 and WP_074256711.1) or (WP_074255580.1 and WP_074257357.1) | -
METS_1: METS | 5-Methyltetrahydrofolate + L-Homocysteine -> L-Methionine + 5,6,7,8-Tetrahydrofolate | cytosol | 2.1.1.13 | WP_074256485.1 | -
METB1: Metb1 | L-Cysteine + O Acetyl L homoserine -> Acetate + L-Cystathionine + H+ | cytosol | 2.5.1.48 | WP_074255573.1 | -
CYSTGL: Cystathionine g lyase | L-Cystathionine + H2O -> 2-Oxobutanoate + L-Cysteine + Ammonium | cytosol | 4.4.1.1 | WP_074255573.1 | -
SHSL1: O-succinylhomoserine lyase (L-cysteine) | L-Cysteine + O-Succinyl-L-homoserine -> L-Cystathionine + H+ + Succinate | cytosol | 2.5.1.48 | WP_074255573.1 or WP_074256295.1 or (WP_074254959.1 and WP_074255573.1) | -
CYSTL: Cystathionine b-lyase | L-Cystathionine + H2O -> L-Homocysteine + Ammonium + Pyruvate | cytosol | 4.4.1.8 | WP_074256295.1 or WP_074258175.1 | -
HSST: Homoserine O-succinyltransferase | L-Homoserine + Succinyl-CoA -> CoA + O-Succinyl-L-homoserine | cytosol | 2.3.1.46 | WP_074255602.1 | -
SHSL2r: O-succinylhomoserine lyase (H2S) | Hydrogen sulfide + O-Succinyl-L-homoserine -> H+ + L-Homocysteine + Succinate | cytosol | 2.5.1.48 | WP_074255573.1 or WP_074256295.1 | -
SHSL4r: O succinylhomoserine lyase  elimination   reversible | H2O + O-Succinyl-L-homoserine -> 2-Oxobutanoate + H+ + Ammonium + Succinate | cytosol | 4.2.99.9 | WP_074255573.1 or (WP_074254959.1 and WP_074255573.1) | -